Organism: Chaetops frenatus. Proteins placed by automatic annotation (unreviewed entries).

Member: L-serine-phosphatidylethanolamine phosphatidyltransferase (EC 2.7.8.29). Genes: Ptdss1_0 (CHAFRE_R05312, A0A7L3EIP1)
  a 1,2-diacyl-sn-glycero-3-phosphoethanolamine + L-serine = a 1,2-diacyl-sn-glycero-3-phospho-L-serine + ethanolamine [RHEA:27606]
  1-(1Z-octadecenyl)-2-(9Z-octadecenoyl)-sn-glycero-3-phosphoethanolamine + L-serine = 1-(1Z-octadecenyl)-2-(9Z-octadecenoyl)-sn-glycero-3-phospho-L-serine + ethanolamine [RHEA:41600]
  1-(1Z-octadecenyl)-2-(5Z,8Z,11Z,14Z- eicosatetraenoyl)-sn-glycero-3-phosphoethanolamine + L-serine = 1-(1Z-octadecenyl)-2-(5Z,8Z,11Z,14Z-eicosatetraenoyl)-sn-glycero-3-phospho-L-serine + ethanolamine [RHEA:41604]
  1-hexadecanoyl-2-(9Z-octadecenoyl)-sn-glycero-3-phosphoethanolamine + L-serine = 1-hexadecanoyl-2-(9Z-octadecenoyl)-sn-glycero-3-phospho-L-serine + ethanolamine [RHEA:41484]
  1-(1Z-octadecenyl)-2-(4Z,7Z,10Z,13Z,16Z,19Z-docosahexaenoyl)-sn-glycero-3-phosphoethanolamine + L-serine = 1-(1Z-octadecenyl)-2-(4Z,7Z,10Z,13Z,16Z,19Z-docosahexaenoyl)-sn-glycero-3-phospho-L-serine + ethanolamine [RHEA:41496]
  1-octadecanoyl-2-(5Z,8Z,11Z,14Z)-eicosatetraenoyl-sn-glycero-3-phosphoethanolamine + L-serine = 1-octadecanoyl-2-(5Z,8Z,11Z,14Z)-eicosatetraenoyl-sn-glycero-3-phosphoserine + ethanolamine [RHEA:41500]
  1-octadecanoyl-2-(9Z-octadecenoyl)-sn-glycero-3-phosphoethanolamine + L-serine = 1-octadecanoyl-2-(9Z-octadecenoyl)-sn-glycero-3-phospho-L-serine + ethanolamine [RHEA:40795]
  1-hexadecanoyl-2-(4Z,7Z,10Z,13Z,16Z,19Z-docosahexaenoyl)-sn-glycero-3-phosphoethanolamine + L-serine = 1-hexadecanoyl-2-(4Z,7Z,10Z,13Z,16Z,19Z-docosahexaenoyl)-sn-glycero-3-phosphoserine + ethanolamine [RHEA:41488]
  1-octadecanoyl-2-(4Z,7Z,10Z,13Z,16Z,19Z-docosahexaenoyl)-sn-glycero-3-phosphoethanolamine + L-serine = 1-octadecanoyl-2-(4Z,7Z,10Z,13Z,16Z,19Z-docosahexaenoyl)-sn-glycero-3-phosphoserine + ethanolamine [RHEA:41492]
Member: L-serine-phosphatidylethanolamine phosphatidyltransferase (EC 2.7.8.29). Genes: Ptdss1_1 (CHAFRE_R00960, A0A7L3EV70)
  a 1,2-diacyl-sn-glycero-3-phosphoethanolamine + L-serine = a 1,2-diacyl-sn-glycero-3-phospho-L-serine + ethanolamine [RHEA:27606]
  a 1,2-diacyl-sn-glycero-3-phosphocholine + L-serine = a 1,2-diacyl-sn-glycero-3-phospho-L-serine + choline [RHEA:45088]

Pathway: phosphatidylserine biosynthesis (phospholipid metabolism) in Chaetops frenatus.
